Organism: Homo sapiens
Evidence: text mining, prediction, high-throughput screens or automatic expansion of pathway diagrams; not curated as such by hand

Text-mined or predicted regulation:
- Transcription factors without a cited paper, each regulates transcription of [this gene product]: CEBPA, E2F1, FOXA1, SOX2, SPI1, STAT1, TFAP2C [PAZAR, DoRothEA confidence D]; CTCF [ARACNe-GTEx, PAZAR, DoRothEA confidence D]

Target: ARFIP1
Identifier: P53367
Protein name: Arfaptin-1